One subsystem of EMBL GEMs Thermodesulfobium narugense DSM 14796, a genome-scale metabolic model of Thermodesulfobium narugense DSM 14796: 3 reactions and 1 gene.
The model file names no subsystems; reactions are grouped by the subsystem or pathway that their identifiers have in BiGG, VMH, KEGG or MetaCyc, so a group may be only a fragment of its pathway.

1. Allantoin transport in via proton symport
   Allantoin [extracellular space] + H+ [extracellular space] <-> Allantoin [cytosol] + H+ [cytosol]

2. Deoxyguanosine kinase, EC 2.7.1.113, 2.7.1.145, 2.7.1.74
   ATP + Deoxyguanosine -> ADP + DGMP + H+  (cytosol)

3. Nucleoside diphosphate kinase  ATPIDP, EC 2.7.4.6
   ATP + IDP -> ADP + ITP  (cytosol)
   Genes: WP_013757159.1

Subsystem: Purine metabolism